Ligand: ntn3
Organism: Xenopus tropicalis

Receptors in cell-cell communication lists:
- dcc: listed by ConnectomeDB2025; inferred from the human pair; PMID 10366627
- neo1: listed by ConnectomeDB2025; inferred from the human pair; PMID 10366627, 15520228
- unc5a: listed by ConnectomeDB2025; inferred from the human pair; PMID 10366627
- unc5b: listed by ConnectomeDB2025; inferred from the human pair; PMID 10366627
- unc5c: listed by ConnectomeDB2025; inferred from the human pair; PMID 10366627